MapMan bin: RNA biosynthesis > DNA-dependent RNA polymerase (Pol) complexes > Pol I-V shared regulatory components > subunit 8
Species: Solanum lycopersicum
Database: MapMan bin assignment (PLAZA 5.0)
Identifier: 15.1.6.6
Parent bin: RNA biosynthesis > DNA-dependent RNA polymerase (Pol) complexes > Pol I-V shared regulatory components

Genes assigned to this bin (2):
- LOC101254169 (DNA-directed RNA polymerases II and V subunit 8A)
- LOC101256121 (putative beta-glucosidase 6)
